Pathway: Nitrogen metabolism - Sedimentibacter sp. zth1
KEGG pathway sedz00910
Organism: Sedimentibacter sp. zth1 (Prokaryotes > Bacteria > other Bacillota > Sedimentibacter)
Derived from the reference map by orthology, which does not show that the pathway is active here.
Class: Metabolism > Energy metabolism

[Reactions]
* Carbamoyl phosphate => Carbamate. ATP + Carbamate <=> ADP + Carbamoyl phosphate (R01395, EC 2.7.2.2). Catalysed by carbamate kinase: arcC (JYG23_11655), arcC (JYG23_12125).
* Ammonia => L-Glutamine. ATP + L-Glutamate + Ammonia <=> ADP + Orthophosphate + L-Glutamine (R00253, EC 6.3.1.2). Catalysed by glutamine synthetase: glnA (JYG23_06705), JYG23_10365.
* L-Glutamate <=> Ammonia. L-Glutamate + NADP+ + H2O <=> 2-Oxoglutarate + Ammonia + NADPH + H+ (R00248, EC 1.4.1.13, 1.4.1.4). Catalysed by glutamate dehydrogenase (NADP+): gdhA (JYG23_06740); glutamate synthase (NADPH) small chain: gltA (JYG23_06425).
* L-Glutamine => L-Glutamate. 2 L-Glutamate + NADP+ <=> L-Glutamine + 2-Oxoglutarate + NADPH + H+ (R00114, EC 1.4.1.13). Catalysed by glutamate synthase (NADPH) small chain: gltA.
* Hydroxylamine => Ammonia. Ammonia + NAD+ + H2O <=> Hydroxylamine + NADH + H+ (R00143, EC 1.7.99.1). Catalysed by hydroxylamine reductase: hcp (JYG23_03255), hcp (JYG23_14005).
